# D-Amino acid metabolism - Geobacillus sp. Y412MC52
KEGG pathway gya00470
Organism: Geobacillus sp. Y412MC52 (Prokaryotes > Bacteria > Bacilli > Geobacillus)
Projected from a reference pathway through KEGG orthologs, so not all of it need apply to this organism.
Class: Metabolism > Metabolism of other amino acids

## Reactions
D-Ornithine <=> 5-Amino-2-oxopentanoic acid. D-Ornithine + 2-Oxo acid <=> 5-Amino-2-oxopentanoic acid + D-Amino acid (R02459, EC 2.6.1.21). Catalysed by D-alanine transaminase: GYMC52_0599.
D-Arginine <=> 5-Guanidino-2-oxopentanoate. D-Arginine + 2-Oxo acid <=> 5-Guanidino-2-oxopentanoate + D-Amino acid (R02924, EC 2.6.1.21). Catalysed by D-alanine transaminase: GYMC52_0599.
L-Alanine <=> D-Alanine (R00401, EC 5.1.1.1). Catalysed by alanine racemase: GYMC52_0213.
D-Alanine <=> Pyruvate. D-Alanine + 2-Oxoglutarate <=> Pyruvate + D-Glutamate (R01148, EC 2.6.1.21). Catalysed by D-alanine transaminase: GYMC52_0599.
D-Alanine => D-Alanyl-D-alanine. ATP + 2 D-Alanine <=> ADP + Orthophosphate + D-Alanyl-D-alanine (R01150, EC 6.3.2.4). Catalysed by D-alanine-D-alanine ligase: GYMC52_0206.
D-Alanine <=> Pyruvate. D-Amino acid + Pyruvate <=> 2-Oxo acid + D-Alanine (R01344, EC 2.6.1.21). Catalysed by D-alanine transaminase: GYMC52_0599.
D-Glutamine => D-Glutamate. D-Glutamine + H2O <=> D-Glutamate + Ammonia (R01579, EC 3.5.1.2). Catalysed by glutaminase: GYMC52_2088; phosphoribosylformylglycinamidine synthase subunit PurQ / glutaminase: GYMC52_0256.
D-Glutamate => UDP-N-acetylmuramoyl-L-alanyl-D-glutamate. ATP + UDP-N-acetylmuramoyl-L-alanine + D-Glutamate <=> ADP + Orthophosphate + UDP-N-acetylmuramoyl-L-alanyl-D-glutamate (R02783, EC 6.3.2.9). Catalysed by UDP-N-acetylmuramoylalanine--D-glutamate ligase: GYMC52_1018.
L-Glutamate <=> D-Glutamate (R00260, EC 5.1.1.3). Catalysed by glutamate racemase: GYMC52_2704.
D-Serine <=> Pyruvate. D-Serine <=> Pyruvate + Ammonia (R00221, EC 4.3.1.18). Catalysed by D-serine dehydratase: GYMC52_1893.
D-Phenylalanine <=> Phenylpyruvate. D-Phenylalanine + 2-Oxoglutarate <=> Phenylpyruvate + D-Glutamate (R01582, EC 2.6.1.21). Catalysed by D-alanine transaminase: GYMC52_0599.
LL-2,6-Diaminoheptanedioate <=> meso-2,6-Diaminoheptanedioate (R02735, EC 5.1.1.7). Catalysed by diaminopimelate epimerase: GYMC52_3057.
meso-2,6-Diaminoheptanedioate => L-Lysine. meso-2,6-Diaminoheptanedioate <=> L-Lysine + CO2 (R00451, EC 4.1.1.20). Catalysed by diaminopimelate decarboxylase: GYMC52_2280.
D-Lysine => 6-Amino-2-oxohexanoate. D-Lysine + 2-Oxo acid <=> 6-Amino-2-oxohexanoate + D-Amino acid (R02851, EC 2.6.1.21). Catalysed by D-alanine transaminase: GYMC52_0599.
